Organism: Amphiprion ocellaris. Proteins placed by automatic annotation (unreviewed entries).

Member: molybdopterin synthase (EC 2.8.1.12). Genes: MOCS2 (A0A3Q1CKZ6)
  2 [molybdopterin-synthase sulfur-carrier protein]-C-terminal-Gly-aminoethanethioate + cyclic pyranopterin phosphate + H2O = molybdopterin + 2 [molybdopterin-synthase sulfur-carrier protein]-C-terminal Gly-Gly + 2 H(+) [RHEA:26333]
Member: molybdopterin molybdotransferase (EC 2.10.1.1); molybdopterin adenylyltransferase (EC 2.7.7.75). Genes: ENSAOCG00000019671.2 (A0A3Q1BKS1), ENSAOCG00000009819.2 (A0A3Q1CD03)
  adenylyl-molybdopterin + molybdate = Mo-molybdopterin + AMP + H(+) [RHEA:35047]
  molybdopterin + ATP + H(+) = adenylyl-molybdopterin + diphosphate [RHEA:31331]
Member: molybdopterin-synthase adenylyltransferase (EC 2.7.7.80); molybdopterin synthase sulfurtransferase (EC 2.8.1.11). Genes: MOCS3 (A0A3Q1AT15)
  [molybdopterin-synthase sulfur-carrier protein]-C-terminal Gly-Gly + ATP + H(+) = [molybdopterin-synthase sulfur-carrier protein]-C-terminal Gly-Gly-AMP + diphosphate [RHEA:43616]
  [molybdopterin-synthase sulfur-carrier protein]-C-terminal Gly-Gly-AMP + S-sulfanyl-L-cysteinyl-[cysteine desulfurase] + AH2 = [molybdopterin-synthase sulfur-carrier protein]-C-terminal-Gly-aminoethanethioate + L-cysteinyl-[cysteine desulfurase] + A + AMP + 2 H(+) [RHEA:48612]
Member: cyclic pyranopterin monophosphate synthase (EC 4.6.1.17); GTP 3',8-cyclase (EC 4.1.99.22). Genes: MOCS1 (A0A3Q1BD55)
  (8S)-3',8-cyclo-7,8-dihydroguanosine 5'-triphosphate = cyclic pyranopterin phosphate + diphosphate [RHEA:49580]
  GTP + AH2 + S-adenosyl-L-methionine = (8S)-3',8-cyclo-7,8-dihydroguanosine 5'-triphosphate + 5'-deoxyadenosine + L-methionine + A + H(+) [RHEA:49576]
Other members. Genes: MOCS2 (A0A3Q1B8R1), ENSAOCG00000013062.2 (A0A3Q1CIF7)

Pathway: molybdopterin biosynthesis (cofactor biosynthesis) in Amphiprion ocellaris.
